EMBL GEMs Sanguibacter marinus DSM 19083: Methionine Metabolism
Organism: Sanguibacter marinus DSM 19083
16 reactions and 13 genes.
The model file names no subsystems; reactions are grouped by the subsystem or pathway that their identifiers have in BiGG, VMH, KEGG or MetaCyc, so a group may be only a fragment of its pathway.

1. Homoserine O trans acetylase, EC 2.3.1.31
   Acetyl-CoA + L-Homoserine <-> CoA + O Acetyl L homoserine  (cytosol)
   Genes: WP_093378079.1

2. O acetylhomoserine  thiol  lyase, EC 2.5.1.49
   Hydrogen sulfide + O Acetyl L homoserine -> Acetate + H+ + L-Homocysteine  (cytosol)

3. Adenosylhomocysteinase, EC 3.3.1.1
   S-Adenosyl-L-homocysteine + H2O <-> Adenosine + L-Homocysteine  (cytosol)
   Genes: WP_093378969.1

4. Cystathionine beta synthase, EC 4.2.1.22
   L-Homocysteine + L-Serine -> L-Cystathionine + H2O  (cytosol)
   Genes: WP_093378745.1

5. Cystathionine b-lyase, EC 4.4.1.8
   L-Cystathionine + H2O -> L-Homocysteine + Ammonium + Pyruvate  (cytosol)
   Genes: WP_093378600.1 or WP_093379512.1

6. Homocysteine S-methyltransferase, EC 2.1.1.10
   S-Adenosyl-L-methionine + L-Homocysteine -> S-Adenosyl-L-homocysteine + H+ + L-Methionine  (cytosol)
   Genes: WP_093379561.1

7. Cytosine 5 methyltransferase, EC 2.1.1.37
   S-Adenosyl-L-methionine + Cytosine <-> S-Adenosyl-L-homocysteine + H+ + 5-Methylcytosine  (cytosol)

8. Methionine adenosyltransferase, EC 2.5.1.6
   ATP + H2O + L-Methionine -> S-Adenosyl-L-methionine + Phosphate + Diphosphate  (cytosol)
   Genes: WP_093376237.1

9. Methionine oxidation (spontaneous)
   Hydrogen peroxide + L-Methionine -> H2O + L-Methionine Sulfoxide  (cytosol)
   Genes: none (spontaneous)

10. L-methionine-S-oxide reductase, EC 1.8.4.14
   L-Methionine Sulfoxide + Reduced thioredoxin -> H2O + L-Methionine + Oxidized thioredoxin  (cytosol)
   Genes: (WP_093375144.1 and WP_093379195.1) or (WP_093379195.1 and WP_093379367.1)

11. Methionine oxidation 2 (spontaneous)
   Hydrogen peroxide + L-Methionine -> H2O + L-methionine-R-sulfoxide  (cytosol)
   Genes: none (spontaneous)

12. L-methionine-R-sulfoxide reductase, EC 1.8.4.14
   L-methionine-R-sulfoxide + Reduced thioredoxin -> H2O + L-Methionine + Oxidized thioredoxin  (cytosol)
   Genes: WP_093378283.1

13. METS, EC 2.1.1.13
   5-Methyltetrahydrofolate + L-Homocysteine -> L-Methionine + 5,6,7,8-Tetrahydrofolate  (cytosol)

14. Homoserine O-succinyltransferase, EC 2.3.1.46
   L-Homoserine + Succinyl-CoA -> CoA + O-Succinyl-L-homoserine  (cytosol)

15. O-succinylhomoserine lyase (L-cysteine), EC 2.5.1.48
   L-Cysteine + O-Succinyl-L-homoserine -> L-Cystathionine + H+ + Succinate  (cytosol)
   Genes: WP_093378429.1 and WP_093378749.1

16. O succinylhomoserine lyase  elimination   reversible, EC 4.2.99.9
   H2O + O-Succinyl-L-homoserine -> 2-Oxobutanoate + H+ + Ammonium + Succinate  (cytosol)
   Genes: WP_093378429.1 and WP_093378749.1